Organism: Parvibaculum sedimenti. Proteins placed by automatic annotation (unreviewed entries).

Sub-pathway: D-ribose 5-phosphate from D-ribulose 5-phosphate (non-oxidative stage)
Step 1 of 1: ribose-5-phosphate isomerase (EC 5.3.1.6). Genes: rpiA (F2P47_16570, A0A6N6VCW9)
  aldehydo-D-ribose 5-phosphate = D-ribulose 5-phosphate [RHEA:14657]

Sub-pathway: D-glyceraldehyde 3-phosphate and beta-D-fructose 6-phosphate from D-ribose 5-phosphate and D-xylulose 5-phosphate (non-oxidative stage)
Step 2 of 3: transaldolase (EC 2.2.1.2). Genes: fsa (F2P47_02690, A0A6N6VKI4)
  D-sedoheptulose 7-phosphate + D-glyceraldehyde 3-phosphate = D-erythrose 4-phosphate + beta-D-fructose 6-phosphate [RHEA:17053]

Pathway: pentose phosphate pathway (carbohydrate degradation) in Parvibaculum sedimenti.
